MapMan bin: Protein modification > phosphorylation > protein serine/threonine phosphatase superfamily > PPM/PP2C Mn/Mg-dependent phosphatase families > clade D phosphatase
Species: Pisum sativum
Database: MapMan bin assignment (PLAZA 5.0)
Identifier: 18.4.25.2.4
Parent bin: Protein modification > phosphorylation > protein serine/threonine phosphatase superfamily > PPM/PP2C Mn/Mg-dependent phosphatase families

Genes assigned to this bin (15):
- Psat0s1574g0040
- Psat1g161000
- Psat3g047720
- Psat3g068600
- Psat3g068640
- Psat3g068680
- Psat3g068720
- Psat3g076320
- Psat3g100400
- Psat3g140360
- Psat4g103360
- Psat6g125160
- Psat6g129120
- Psat6g215960
- Psat6g240080
